Drug metabolism - other enzymes - Anatilimnocola aquadivae NA78
KEGG pathway aaqd00983
Organism: Anatilimnocola aquadivae NA78
Derived from the reference map by orthology, which does not show that the pathway is active here.
Only part of this genome's gene assignments is listed here.
Class: Metabolism > Xenobiotics biodegradation and metabolism

Reactions:
  6-Methylmercaptopurine => 6-Methylthiopurine 5'-monophosphate ribonucleotide. 6-Methylmercaptopurine + 5-Phospho-alpha-D-ribose 1-diphosphate <=> 6-Methylthiopurine 5'-monophosphate ribonucleotide + Diphosphate (R08238, EC 2.4.2.8). Catalysed by hypoxanthine phosphoribosyltransferase: hpt (NA78x_005613).
  Mercaptopurine (INN) => 6-Thioinosine-5'-monophosphate. 6-Mercaptopurine + 5-Phospho-alpha-D-ribose 1-diphosphate <=> 6-Thioinosine-5'-monophosphate + Diphosphate (R08237, EC 2.4.2.8). Catalysed by hypoxanthine phosphoribosyltransferase: hpt.
  6-Thioxanthine 5'-monophosphate => 6-Thioguanosine monophosphate. 6-Thioxanthine 5'-monophosphate + ATP + L-Glutamine + H2O <=> 6-Thioguanosine monophosphate + AMP + Diphosphate + L-Glutamate (R08244, EC 6.3.5.2). Catalysed by GMP synthase (glutamine-hydrolysing): guaA (NA78x_005150).
  Tioguanine (INN) => 6-Thioguanosine monophosphate. Thioguanine + 5-Phospho-alpha-D-ribose 1-diphosphate <=> 6-Thioguanosine monophosphate + Diphosphate (R08245, EC 2.4.2.8). Catalysed by hypoxanthine phosphoribosyltransferase: hpt.
